Organism: Qipengyuania algicida. Proteins placed by automatic annotation (unreviewed entries).

Sub-pathway: dimethylallyl diphosphate from (2E)-4-hydroxy-3-methylbutenyl diphosphate
Step 1 of 1: 4-hydroxy-3-methylbut-2-enyl diphosphate reductase (EC 1.17.7.4). Genes: ispH (GRI58_01760, A0A845AG72)
  isopentenyl diphosphate + 2 oxidized [2Fe-2S]-[ferredoxin] + H2O = (2E)-4-hydroxy-3-methylbut-2-enyl diphosphate + 2 reduced [2Fe-2S]-[ferredoxin] + 2 H(+) [RHEA:24488]
  dimethylallyl diphosphate + 2 oxidized [2Fe-2S]-[ferredoxin] + H2O = (2E)-4-hydroxy-3-methylbut-2-enyl diphosphate + 2 reduced [2Fe-2S]-[ferredoxin] + 2 H(+) [RHEA:24825]

Pathway: dimethylallyl diphosphate biosynthesis (isoprenoid biosynthesis) in Qipengyuania algicida.
